Selenocysteinyl-tRNA(Sec) biosynthesis in Actinomycetospora corticicola

Class: Aminoacyl-tRNA biosynthesis. Proteins placed by automatic annotation (unreviewed entries).

Sub-pathway: L-seryl-tRNA(Sec) from L-serine and tRNA(Sec)
Step 1 of 1: serine--tRNA ligase (EC 6.1.1.11). Genes: serS (BJ983_004497, A0A7Y9J7H3)
  tRNA(Sec) + L-serine + ATP = L-seryl-tRNA(Sec) + AMP + diphosphate + H(+) [RHEA:42580]
  tRNA(Ser) + L-serine + ATP = L-seryl-tRNA(Ser) + AMP + diphosphate + H(+) [RHEA:12292]

Sub-pathway: selenocysteinyl-tRNA(Sec) from L-seryl-tRNA(Sec) (bacterial route)
Step 1 of 1: L-seryl-tRNA(Sec) selenium transferase (EC 2.9.1.1). Genes: selA (BJ983_006005, A0A7Y9E2B3)
  L-seryl-tRNA(Sec) + selenophosphate + H(+) = L-selenocysteinyl-tRNA(Sec) + phosphate [RHEA:22728]
